Pathway: Biotin metabolism - Coraliomargarita akajimensis
KEGG pathway caa00780
Organism: Coraliomargarita akajimensis (Prokaryotes > Bacteria > Verrucomicrobiota > Coraliomargarita)
Genes are placed on KEGG's reference pathway by orthology. The organism may not use every step.
Class: Metabolism > Metabolism of cofactors and vitamins

Biotin (vitamin H or vitamin B7) is the essential cofactor of biotin-dependent carboxylases, such as pyruvate carboxylase and acetyl-CoA carboxylase. Mammals cannot synthesize biotin, while in bacteria, fungi, and plants it is synthesized from pimelate thioester through different pathways. In E. coli and many organisms, pimelate thioester is derived from malonyl-ACP. The pathway starts with the methylation to malonyl-ACP methyl ester, followed by the fatty acid chain elongation cycle to form pimeloyl-ACP methyl ester, which is then demethylated to form pimeloyl-ACP. Pimeloyl-ACP is converted to biotin through the final four steps in the biotin bicyclic ring assembly, which are conserved among biotin-producing organisms. In B. subtilis, biotin is derived from pimeloyl-ACP formed by oxidative cleavage of long-chain acyl-ACPs. Some bacteria synthesize biotin from pimeloyl-CoA derived from pimelate. Biotin is covalently attached to biotin-dependent carboxylase by biotin protein ligase, also known as holocarboxylase synthase in mammals, to form an active holocarboxylase. After degradation of the biotinylated carboxylase into biocytin, it is further degraded by biotinidase to release free biotin, which is recycled in holocarboxylase synthesis. Biotin is catabolized by beta-oxidation of the valeric acid side chain or oxidation of sulfur in the heterocyclic ring.

## Pimeloyl-ACP biosynthesis, BioC-BioH pathway, malonyl-ACP => pimeloyl-ACP (module M00572, partly present)
(1) Malonyl-[acyl-carrier protein] => Malonyl-[acp] methyl ester. S-Adenosyl-L-methionine + Malonyl-[acyl-carrier protein] <=> S-Adenosyl-L-homocysteine + Malonyl-[acp] methyl ester (R09543, EC 2.1.1.197). Catalysed by malonyl-CoA O-methyltransferase: Caka_0768, Caka_1117.
(2) Malonyl-[acp] methyl ester => 3-Ketoglutaryl-[acp] methyl ester. Malonyl-[acp] methyl ester + Malonyl-[acyl-carrier protein] <=> 3-Ketoglutaryl-[acp] methyl ester + CO2 + Acyl-carrier protein (R10115, EC 2.3.1.179). Catalysed by 3-oxoacyl-[acyl-carrier-protein] synthase II: Caka_1317, Caka_1850.
(3) 3-Ketoglutaryl-[acp] methyl ester => 3-Hydroxyglutaryl-[acp] methyl ester. 3-Ketoglutaryl-[acp] methyl ester + NADPH + H+ <=> 3-Hydroxyglutaryl-[acp] methyl ester + NADP+ (R10116, EC 1.1.1.100). Catalysed by 3-oxoacyl-[acyl-carrier protein] reductase: Caka_1319, Caka_2377.
(4) 3-Hydroxyglutaryl-[acp] methyl ester => Enoylglutaryl-[acp] methyl ester. 3-Hydroxyglutaryl-[acp] methyl ester <=> Enoylglutaryl-[acp] methyl ester + H2O (R10117, EC 4.2.1.59). Catalysed by 3-hydroxyacyl-[acyl-carrier-protein] dehydratase: Caka_1903.
(5) Enoylglutaryl-[acp] methyl ester => Glutaryl-[acp] methyl ester. Enoylglutaryl-[acp] methyl ester + NADPH + H+ <=> Glutaryl-[acp] methyl ester + NADP+ (R10118, EC 1.3.1.10). Catalysed by enoyl-[acyl-carrier protein] reductase I: Caka_1902.
(6) Glutaryl-[acp] methyl ester => 3-Ketopimeloyl-[acp] methyl ester. Glutaryl-[acp] methyl ester + Malonyl-[acyl-carrier protein] <=> 3-Ketopimeloyl-[acp] methyl ester + CO2 + Acyl-carrier protein (R10119, EC 2.3.1.179). Catalysed by 3-oxoacyl-[acyl-carrier-protein] synthase II: Caka_1317, Caka_1850.
(7) 3-Ketopimeloyl-[acp] methyl ester => 3-Hydroxypimeloyl-[acp] methyl ester. 3-Ketopimeloyl-[acp] methyl ester + NADPH + H+ <=> 3-Hydroxypimeloyl-[acp] methyl ester + NADP+ (R10120, EC 1.1.1.100). Catalysed by 3-oxoacyl-[acyl-carrier protein] reductase: Caka_1319, Caka_2377.
(8) 3-Hydroxypimeloyl-[acp] methyl ester => Enoylpimeloyl-[acp] methyl ester. 3-Hydroxypimeloyl-[acp] methyl ester <=> Enoylpimeloyl-[acp] methyl ester + H2O (R10121, EC 4.2.1.59). Catalysed by 3-hydroxyacyl-[acyl-carrier-protein] dehydratase: Caka_1903.
(9) Enoylpimeloyl-[acp] methyl ester => Pimeloyl-[acyl-carrier protein] methyl ester. Enoylpimeloyl-[acp] methyl ester + NADPH + H+ <=> Pimeloyl-[acyl-carrier protein] methyl ester + NADP+ (R10122, EC 1.3.1.10). Catalysed by enoyl-[acyl-carrier protein] reductase I: Caka_1902.
(10) Pimeloyl-[acyl-carrier protein] methyl ester => Pimeloyl-[acyl-carrier protein]. Reaction R09725. No gene is listed for this step.

## Biotin biosynthesis, pimeloyl-ACP/CoA => biotin (module M00123, partly present)
(1) Pimeloyl-[acyl-carrier protein] => 8-Amino-7-oxononanoate. Pimeloyl-[acyl-carrier protein] + L-Alanine <=> 8-Amino-7-oxononanoate + Acyl-carrier protein + CO2 (R10124, EC 2.3.1.47). Catalysed by 8-amino-7-oxononanoate synthase: Caka_0766.
(2) New starting compound: Pimeloyl-CoA => 8-Amino-7-oxononanoate. Pimeloyl-CoA + L-Alanine <=> 8-Amino-7-oxononanoate + CoA + CO2 (R03210, EC 2.3.1.47). Catalysed by 8-amino-7-oxononanoate synthase: Caka_0766.
(3) 8-Amino-7-oxononanoate => 7,8-Diaminononanoate. S-Adenosyl-L-methionine + 8-Amino-7-oxononanoate <=> S-Adenosyl-4-methylthio-2-oxobutanoate + 7,8-Diaminononanoate (R03231, EC 2.6.1.62). Catalysed by adenosylmethionine---8-amino-7-oxononanoate aminotransferase: Caka_0764.
(4) 7,8-Diaminononanoate => Dethiobiotin. Reaction R03182. No gene is listed for this step.
(5) Dethiobiotin => Biotin. Dethiobiotin + Sulfur donor + 2 S-Adenosyl-L-methionine + 2 e- + 2 H+ <=> Biotin + 2 L-Methionine + 2 5'-Deoxyadenosine (R01078, EC 2.8.1.6). Catalysed by biotin synthase: Caka_0765.

## Further reactions
- Biotin => Biotinyl-5'-AMP. ATP + Biotin <=> Diphosphate + Biotinyl-5'-AMP (R01074, EC 6.3.4.15). Catalysed by BirA family transcriptional regulator, biotin operon repressor / biotin---[acetyl-CoA-carboxylase] ligase: Caka_2115.
- Biotinyl-5'-AMP => Holo-[carboxylase]. Biotinyl-5'-AMP + Apo-[carboxylase] <=> AMP + Holo-[carboxylase] (R05145, EC 6.3.4.15). Catalysed by BirA family transcriptional regulator, biotin operon repressor / biotin---[acetyl-CoA-carboxylase] ligase: Caka_2115.
